Organism: Sinorhizobium mexicanum. Proteins placed by automatic annotation (unreviewed entries).

Sub-pathway: (S)-allantoin from urate
Step 3 of 3: 2-oxo-4-hydroxy-4-carboxy-5-ureidoimidazoline decarboxylase (EC 4.1.1.97). Genes: uraD (FKV68_15550, A0A859QZE6)
  5-hydroxy-2-oxo-4-ureido-2,5-dihydro-1H-imidazole-5-carboxylate + H(+) = (S)-allantoin + CO2 [RHEA:26301]

Not placed at a step:
Other members. Genes: puuE (FKV68_31410, A0A859QUH0)

Pathway: urate degradation (purine metabolism) in Sinorhizobium mexicanum.
